EMBL GEMs Staphylococcus gallinarum DSM 20610: Glycolysis / Gluconeogenesis
Organism: Staphylococcus gallinarum DSM 20610
19 reactions and 27 genes.
The model file names no subsystems; reactions are grouped by the subsystem or pathway that their identifiers have in BiGG, VMH, KEGG or MetaCyc, so a group may be only a fragment of its pathway.

reaction | equation | compartment | EC | gene rule | PMID
Alcohol dehydrogenase (ethanol, NADP) | Ethanol + NADP+ <=> Acetaldehyde + H+ + NADPH | cytosol | 1.1.1.1, 1.1.1.184, 1.1.1.2 | JN168_RS11560 [WP_042738039_1] | -
Enolase | D-Glycerate 2-phosphate <=> H2O + Phosphoenolpyruvate | cytosol | 4.2.1.11 | eno [WP_042739638_1] | -
Pyruvate kinase | ADP + H+ + Phosphoenolpyruvate => ATP + Pyruvate | cytosol | 2.7.1.40 | pyk [WP_042738443_1] | -
L-lactate dehydrogenase | L-Lactate + NAD+ <=> H+ + NADH + Pyruvate | cytosol | 1.1.1.27 | JN168_RS05445 [WP_042738378_1] | -
Pyruvate dehydrogenase | CoA + NAD+ + Pyruvate => Acetyl-CoA + CO2 + NADH | cytosol | 2.3.1.12 | lpdA [WP_042738993_1] and JN168_RS08705 [WP_042738994_1] and JN168_RS08710 [WP_042738995_1] | -
Glycine-cleavage complex | NAD+ + Dihydrolipolprotein => H+ + NADH + Lipoylprotein | cytosol | 1.8.1.4 | lpdA [WP_042738610_1] or lpdA [WP_042738993_1] | -
Phosphoglycerate mutase | D-Glycerate 2-phosphate <=> 3-Phospho-D-glycerate | cytosol | 5.4.2.12 | JN168_RS12575 [WP_042737579_1] or WP_042737605.1 or JN168_RS02530 [WP_042739256_1] or WP_042739637.1 or WP_042740509.1 | -
Phosphoglycerate kinase | 3-Phospho-D-glycerate + ATP <=> 3-Phospho-D-glyceroyl phosphate + ADP | cytosol | 2.7.2.3 | WP_042739635.1 | -
Glyceraldehyde-3-phosphate dehydrogenase | Glyceraldehyde 3-phosphate + NAD+ + Phosphate <=> 3-Phospho-D-glyceroyl phosphate + H+ + NADH | cytosol | 1.2.1.59 | WP_042738452.1 or gap [WP_042739634_1] | -
Fructose-bisphosphate aldolase | D-Fructose 1,6-bisphosphate <=> Dihydroxyacetone phosphate + Glyceraldehyde 3-phosphate | cytosol | 4.1.2.13 | WP_042737919.1 or fdaB [WP_042739490_1] or JN168_RS01280 [WP_042740466_1] | -
Triose-phosphate isomerase | Dihydroxyacetone phosphate <=> Glyceraldehyde 3-phosphate | cytosol | 5.3.1.1 | WP_042739636.1 | -
Fructose-bisphosphatase | D-Fructose 1,6-bisphosphate + H2O => D-Fructose 6-phosphate + Phosphate | cytosol | 3.1.3.11 | WP_042740290.1 | -
Phosphofructokinase | ATP + D-Fructose 6-phosphate => ADP + D-Fructose 1,6-bisphosphate + H+ | cytosol | 2.7.1.11 | pfkA [WP_042738442_1] | -
Glucose-6-phosphate isomerase | D-Glucose 6-phosphate <=> D-Fructose 6-phosphate | cytosol | 5.3.1.9 | WP_042739788.1 | -
Glucose-6-phosphate phosphatase | D-Glucose 6-phosphate + H2O => D-Glucose + Phosphate | cytosol | 3.1.3.9 | JN168_RS02095 [WP_042740308_1] | -
Hexokinase (D-glucose:ATP) | ATP + D-Glucose => ADP + D-Glucose 6-phosphate + H+ | cytosol | 2.7.1.2 | WP_042738584.1 or WP_042740493.1 | -
Glycogen phosphorylase | Glycogen + Phosphate => D-Glucose 1-phosphate | cytosol | - | - | -
Glucose-1-phosphate adenylyltransferase | ATP + D-Glucose 1-phosphate + H+ => ADPglucose + Diphosphate | cytosol | 2.7.7.27 | galU [WP_042740428_1] | -
Glycogen synthase (ADPGlc) | ADPglucose => ADP + Glycogen + H+ | cytosol | 2.4.1.21 | WP_042738656.1 | -